Organism: Lupinus albus
Source: MapMan bin assignment (PLAZA 5.0)

Genes assigned to this bin (10):
Lalb_Chr01g0004121, Lalb_Chr01g0019011, Lalb_Chr02g0156341, Lalb_Chr03g0027061, Lalb_Chr06g0171431, Lalb_Chr14g0374821, Lalb_Chr19g0137441, Lalb_Chr21g0314691, Lalb_Chr24g0394421, Lalb_Chr25g0285401

MapMan bin: Multi-process regulation > Rop-GTPase regulatory system > ROP GTPase effector activities > GTPase effector (RIP)
Identifier: 27.4.5.1
Parent bin: Multi-process regulation > Rop-GTPase regulatory system > ROP GTPase effector activities
